L-proline biosynthesis in Lachnoanaerobaculum umeaense

Class: Amino-acid biosynthesis. Proteins placed by automatic annotation (unreviewed entries).

Sub-pathway: L-glutamate 5-semialdehyde from L-glutamate
Step 1 of 2: glutamate 5-kinase (EC 2.7.2.11). Genes: proB (D4A81_05285, A0A385PZG8)
  L-glutamate + ATP = L-glutamyl 5-phosphate + ADP [RHEA:14877]
Step 2 of 2: glutamate-5-semialdehyde dehydrogenase (EC 1.2.1.41). Genes: proA (D4A81_10390, A0A385Q1T1)
  L-glutamate 5-semialdehyde + phosphate + NADP(+) = L-glutamyl 5-phosphate + NADPH + H(+) [RHEA:19541]

Sub-pathway: L-proline from L-glutamate 5-semialdehyde
Step 1 of 1: pyrroline-5-carboxylate reductase (EC 1.5.1.2). Genes: proC (D4A81_03770, A0A385Q0E8)
  L-proline + NAD(+) = (S)-1-pyrroline-5-carboxylate + NADH + 2 H(+) [RHEA:14105]
  L-proline + NADP(+) = (S)-1-pyrroline-5-carboxylate + NADPH + 2 H(+) [RHEA:14109]
